Pathway: Novobiocin biosynthesis - Emticicia sp. 21SJ11W-3
KEGG pathway emz00401
Organism: Emticicia sp. 21SJ11W-3 (Prokaryotes > Bacteria > Bacteroidota > Emticicia)
Genes are placed on KEGG's reference pathway by orthology. The organism may not use every step.
Class: Metabolism > Biosynthesis of other secondary metabolites

Reactions
L-Tyrosine <=> 3-(4-Hydroxyphenyl)pyruvate. L-Tyrosine + 2-Oxoglutarate <=> 3-(4-Hydroxyphenyl)pyruvate + L-Glutamate (R00734, EC 2.6.1.1, 2.6.1.9). Catalysed by aspartate aminotransferase: MB380_00020; histidinol-phosphate aminotransferase: hisC (MB380_03345), MB380_10585.
